L-methionine biosynthesis via salvage pathway in Acholeplasma laidlawii PG-8A

Class: Amino-acid biosynthesis. Proteins placed by automatic annotation (unreviewed entries).

Other members. Genes: pfs (ACL_1138, A9NHB3)
